A KEGG organism pathway
Organism: Schlesneria sp. DSM 10557 (Prokaryotes > Bacteria > Planctomycetota > Schlesneria)
Genes are placed on KEGG's reference pathway by orthology. The organism may not use every step.
Only part of this genome's gene assignments is listed here.

Genes
* groL (QJS52_06240): chaperonin GroEL [K04077; EC 5.6.1.7]
* groL (QJS52_22240): chaperonin GroEL [K04077; EC 5.6.1.7]
* groL (QJS52_22250): chaperonin GroEL [K04077; EC 5.6.1.7]
* htpG (QJS52_07385): molecular chaperone HtpG [K04079]

The pathway described above: Integrated stress response (ISR) signaling pathway - Schlesneria sp. DSM 10557
KEGG pathway schl04156
Class: Cellular Processes > Cell growth and death
